Trehalose biosynthesis in Jannaschia helgolandensis

Class: Glycan biosynthesis. Proteins placed by automatic annotation (unreviewed entries).

Member: trehalose-phosphatase (EC 3.1.3.12). Genes: SAMN04488526_1026 (A0A1H7IEY6)
  alpha,alpha-trehalose 6-phosphate + H2O = alpha,alpha-trehalose + phosphate [RHEA:23420]
